L-arginine biosynthesis in Amycolatopsis pretoriensis

Class: Amino-acid biosynthesis. Proteins placed by automatic annotation (unreviewed entries).

Sub-pathway: N(2)-acetyl-L-ornithine from L-glutamate
Step 1 of 4: amino-acid N-acetyltransferase (EC 2.3.1.1); glutamate N-acetyltransferase (EC 2.3.1.35). Genes: argJ (SAMN05421837_12013, A0A1H5RIY1)
  L-glutamate + acetyl-CoA = N-acetyl-L-glutamate + CoA + H(+) [RHEA:24292]
  N(2)-acetyl-L-ornithine + L-glutamate = N-acetyl-L-glutamate + L-ornithine [RHEA:15349]
Step 2 of 4: acetylglutamate kinase (EC 2.7.2.8). Genes: argB (SAMN05421837_12012, A0A1H5RKR6)
  N-acetyl-L-glutamate + ATP = N-acetyl-L-glutamyl 5-phosphate + ADP [RHEA:14629]
Step 3 of 4: N-acetyl-gamma-glutamyl-phosphate reductase (EC 1.2.1.38). Genes: argC (SAMN05421837_12014, A0A1H5RJ53)
  N-acetyl-L-glutamate 5-semialdehyde + phosphate + NADP(+) = N-acetyl-L-glutamyl 5-phosphate + NADPH + H(+) [RHEA:21588]
Step 4 of 4: acetylornithine transaminase (EC 2.6.1.11). Genes: argD (SAMN05421837_12011, A0A1H5RL97)
  N(2)-acetyl-L-ornithine + 2-oxoglutarate = N-acetyl-L-glutamate 5-semialdehyde + L-glutamate [RHEA:18049]

Sub-pathway: carbamoyl phosphate from bicarbonate
Step 1 of 1: carbamoyl-phosphate synthase (glutamine-hydrolyzing) (EC 6.3.5.5). Genes: carA (SAMN05421837_107670, A0A1H5RBP1)
  hydrogencarbonate + L-glutamine + 2 ATP + H2O = carbamoyl phosphate + L-glutamate + 2 ADP + phosphate + 2 H(+) [RHEA:18633]
  L-glutamine + H2O = L-glutamate + NH4(+) [RHEA:15889]
Step 1 of 1: carbamoyl-phosphate synthase (glutamine-hydrolyzing) (EC 6.3.5.5); carbamoyl-phosphate synthase (ammonia) (EC 6.3.4.16). Genes: carB (SAMN05421837_107673, A0A1H5RBN0)
  hydrogencarbonate + L-glutamine + 2 ATP + H2O = carbamoyl phosphate + L-glutamate + 2 ADP + phosphate + 2 H(+) [RHEA:18633]
  hydrogencarbonate + NH4(+) + 2 ATP = carbamoyl phosphate + 2 ADP + phosphate + 2 H(+) [RHEA:18029]

Sub-pathway: L-arginine from L-ornithine and carbamoyl phosphate
Step 2 of 3: argininosuccinate synthase (EC 6.3.4.5). Genes: argG (SAMN05421837_101801, A0A1H5Q589)
  L-citrulline + L-aspartate + ATP = 2-(N(omega)-L-arginino)succinate + AMP + diphosphate + H(+) [RHEA:10932]
Step 3 of 3: argininosuccinate lyase (EC 4.3.2.1). Genes: argH (SAMN05421837_1207, A0A1H5RIU2)
  2-(N(omega)-L-arginino)succinate = fumarate + L-arginine [RHEA:24020]

Not placed at a step:
Other members. Genes: SAMN05421837_102498 (A0A1H5QCX7), argR (SAMN05421837_1209, A0A1H5RIU7), SAMN05421837_1208 (A0A1H5RJK6)
